Organism: Anopheles darlingi. Proteins placed by automatic annotation (unreviewed entries).

Sub-pathway: 5-aminolevulinate from glycine
Step 1 of 1: 5-aminolevulinate synthase (EC 2.3.1.37). Genes: ADAC009558 (W5J7K5)
  succinyl-CoA + glycine + H(+) = 5-aminolevulinate + CO2 + CoA [RHEA:12921]

Sub-pathway: coproporphyrinogen-III from 5-aminolevulinate
Step 1 of 4: porphobilinogen synthase (EC 4.2.1.24). Genes: ADAC003798 (W5JNK1)
  2 5-aminolevulinate = porphobilinogen + 2 H2O + H(+) [RHEA:24064]
Step 3 of 4: uroporphyrinogen-III synthase (EC 4.2.1.75). Genes: ADAC010576 (W5J4X8)
  hydroxymethylbilane = uroporphyrinogen III + H2O [RHEA:18965]
Step 4 of 4: uroporphyrinogen decarboxylase (EC 4.1.1.37). Genes: ADAC000470 (W5JUC0)
  uroporphyrinogen III + 4 H(+) = coproporphyrinogen III + 4 CO2 [RHEA:19865]

Sub-pathway: protoporphyrin-IX from protoporphyrinogen-IX
Step 1 of 1: protoporphyrinogen oxidase (EC 1.3.3.4). Genes: ADAC004812 (W5JL42)
  protoporphyrinogen IX + 3 O2 = protoporphyrin IX + 3 H2O2 [RHEA:25576]

Pathway: protoporphyrin-IX biosynthesis (porphyrin-containing compound metabolism) in Anopheles darlingi.
